One subsystem of EMBL GEMs Sphingobium japonicum UT26S, a genome-scale metabolic model of Sphingobium japonicum UT26S: 56 reactions and 39 genes.
The model file names no subsystems; reactions are grouped by the subsystem or pathway that their identifiers have in BiGG, VMH, KEGG or MetaCyc, so a group may be only a fragment of its pathway.

1. Acyl-CoA dehydrogenase (butanoyl-CoA), EC 1.3.99.3
   Butanoyl-CoA + Flavin adenine dinucleotide oxidized <-> Crotonoyl-CoA + Flavin adenine dinucleotide reduced  (cytosol)
   Genes: SJA_RS01870 [WP_013039012_1] or SJA_RS04545 [WP_013039443_1] or SJA_RS09785 [WP_041385934_1]

2. 3-hydroxyacyl-CoA dehydratase (3-hydroxybutanoyl-CoA), EC 4.2.1.55
   (S)-3-Hydroxybutanoyl-CoA <-> Crotonoyl-CoA + H2O  (cytosol)
   Genes: WP_007685110.1 or SJA_RS00710 [WP_013038796_1] or SJA_RS01805 [WP_013038999_1] or SJA_RS01825 [WP_013039003_1] or SJA_RS09800 [WP_013040360_1] or SJA_RS17120 [WP_013053686_1] or SJA_RS18575 [WP_013053956_1] or SJA_RS18580 [WP_013053957_1] or SJA_RS06320 [WP_041385800_1] or SJA_RS07575 [WP_041385852_1]

3. Acyl-CoA dehydrogenase (hexanoyl-CoA), EC 1.3.99.3
   Flavin adenine dinucleotide oxidized + Hexanoyl-CoA (n-C6:0CoA) <-> Flavin adenine dinucleotide reduced + Trans-Hex-2-enoyl-CoA  (cytosol)
   Genes: SJA_RS01870 [WP_013039012_1] or SJA_RS04545 [WP_013039443_1] or SJA_RS09785 [WP_041385934_1]

4. 3-hydroxyacyl-CoA dehydratase (3-hydroxyhexanoyl-CoA), EC 4.2.1.74
   (S)-3-Hydroxyhexanoyl-CoA <-> H2O + Trans-Hex-2-enoyl-CoA  (cytosol)
   Genes: WP_007685110.1 or SJA_RS00710 [WP_013038796_1] or SJA_RS01805 [WP_013038999_1] or SJA_RS01825 [WP_013039003_1] or SJA_RS09800 [WP_013040360_1] or SJA_RS17120 [WP_013053686_1] or SJA_RS18580 [WP_013053957_1] or WP_013053963.1 or SJA_RS06320 [WP_041385800_1] or SJA_RS07575 [WP_041385852_1]

5. Acyl-CoA dehydrogenase (octanoyl-CoA), EC 1.3.99.3
   Flavin adenine dinucleotide oxidized + Octanoyl-CoA (n-C8:0CoA) <-> Flavin adenine dinucleotide reduced + Trans-Oct-2-enoyl-CoA  (cytosol)
   Genes: SJA_RS01870 [WP_013039012_1] or SJA_RS04545 [WP_013039443_1] or SJA_RS09785 [WP_041385934_1]

6. 3-hydroxyacyl-CoA dehydratase (3-hydroxyoctanoyl-CoA), EC 4.2.1.74
   (S)-3-Hydroxyoctanoyl-CoA <-> H2O + Trans-Oct-2-enoyl-CoA  (cytosol)
   Genes: WP_007685110.1 or SJA_RS00710 [WP_013038796_1] or SJA_RS01805 [WP_013038999_1] or SJA_RS01825 [WP_013039003_1] or SJA_RS09800 [WP_013040360_1] or SJA_RS17120 [WP_013053686_1] or SJA_RS18580 [WP_013053957_1] or WP_013053963.1 or SJA_RS06320 [WP_041385800_1] or SJA_RS07575 [WP_041385852_1]

7. Acyl-CoA dehydrogenase (dodecanoyl-CoA), EC 1.3.99.3
   Dodecanoyl-CoA (n-C12:0CoA) + Flavin adenine dinucleotide oxidized -> Trans-Dodec-2-enoyl-CoA + Flavin adenine dinucleotide reduced  (cytosol)
   Genes: SJA_RS01870 [WP_013039012_1] or SJA_RS04545 [WP_013039443_1] or SJA_RS09785 [WP_041385934_1]

8. 3-hydroxyacyl-CoA dehydratase (3-hydroxydodecanoyl-CoA), EC 4.2.1.74
   (S)-3-Hydroxydodecanoyl-CoA <-> Trans-Dodec-2-enoyl-CoA + H2O  (cytosol)
   Genes: WP_007685110.1 or SJA_RS00710 [WP_013038796_1] or SJA_RS01805 [WP_013038999_1] or SJA_RS01825 [WP_013039003_1] or SJA_RS09800 [WP_013040360_1] or SJA_RS17120 [WP_013053686_1] or SJA_RS18580 [WP_013053957_1] or SJA_RS06320 [WP_041385800_1] or SJA_RS07575 [WP_041385852_1]

9. Acyl-CoA dehydrogenase (tetradecanoyl-CoA), EC 1.3.99.3
   Flavin adenine dinucleotide oxidized + Tetradecanoyl-CoA (n-C14:0CoA) <-> Flavin adenine dinucleotide reduced + Trans-Tetradec-2-enoyl-CoA  (cytosol)
   Genes: SJA_RS01870 [WP_013039012_1] or SJA_RS04545 [WP_013039443_1] or SJA_RS09785 [WP_041385934_1]

10. 3-cis-2-trans-enoyl-CoA isomerase, EC 5.3.3.8
   Tetradecenoyl-CoA (n-C14:1CoA) <-> Trans-Tetradec-2-enoyl-CoA  (cytosol)
   Genes: WP_007685110.1 or SJA_RS01825 [WP_013039003_1] or SJA_RS17120 [WP_013053686_1] or SJA_RS18580 [WP_013053957_1] or SJA_RS06320 [WP_041385800_1] or SJA_RS07575 [WP_041385852_1] or WP_041386291.1

11. 3-hydroxyacyl-CoA dehydratase (3-hydroxytetradecanoyl-CoA), EC 4.2.1.74
   (S)-3-Hydroxytetradecanoyl-CoA <-> H2O + Trans-Tetradec-2-enoyl-CoA  (cytosol)
   Genes: WP_007685110.1 or SJA_RS00710 [WP_013038796_1] or SJA_RS01805 [WP_013038999_1] or SJA_RS01825 [WP_013039003_1] or SJA_RS09800 [WP_013040360_1] or SJA_RS17120 [WP_013053686_1] or SJA_RS18580 [WP_013053957_1] or WP_013053963.1 or SJA_RS06320 [WP_041385800_1] or SJA_RS07575 [WP_041385852_1]

12. Acyl-CoA dehydrogenase (octadecanoyl-CoA)
   Flavin adenine dinucleotide oxidized + Stearoyl-CoA (n-C18:0CoA) <-> Flavin adenine dinucleotide reduced + Trans-Octadec-2-enoyl-CoA  (cytosol)
   Genes: SJA_RS01870 [WP_013039012_1] or SJA_RS04545 [WP_013039443_1] or SJA_RS09785 [WP_041385934_1]

13. 3-cis-2-trans-enoyl-CoA isomerase, EC 5.3.3.8
   Octadecenoyl-CoA (n-C18:1CoA) <-> Trans-Octadec-2-enoyl-CoA  (cytosol)
   Genes: WP_007685110.1 or SJA_RS01825 [WP_013039003_1] or SJA_RS17120 [WP_013053686_1] or SJA_RS18580 [WP_013053957_1] or SJA_RS06320 [WP_041385800_1] or SJA_RS07575 [WP_041385852_1] or WP_041386291.1

14. 3-hydroxyacyl-CoA dehydratase (3-hydroxyoctadecanoyl-CoA), EC 4.2.1.134
   (S)-3-Hydroxyoctadecanoyl-CoA <-> H2O + Trans-Octadec-2-enoyl-CoA  (cytosol)
   Genes: WP_007685110.1 or SJA_RS01805 [WP_013038999_1] or SJA_RS01825 [WP_013039003_1] or SJA_RS17120 [WP_013053686_1] or SJA_RS18580 [WP_013053957_1] or SJA_RS06320 [WP_041385800_1] or SJA_RS07575 [WP_041385852_1]

15. 3-cis-2-trans-enoyl-CoA isomerase, EC 5.3.3.8
   Hexadecenoyl-CoA (n-C16:1CoA) <-> Trans-Hexadec-2-enoyl-CoA  (cytosol)
   Genes: WP_007685110.1 or SJA_RS01825 [WP_013039003_1] or SJA_RS17120 [WP_013053686_1] or SJA_RS18580 [WP_013053957_1] or SJA_RS06320 [WP_041385800_1] or SJA_RS07575 [WP_041385852_1] or WP_041386291.1

16. Acyl-CoA dehydrogenase (hexadecanoyl-CoA), EC 1.3.99.3
   Flavin adenine dinucleotide oxidized + Palmitoyl-CoA (n-C16:0CoA) <-> Flavin adenine dinucleotide reduced + Trans-Hexadec-2-enoyl-CoA  (cytosol)
   Genes: SJA_RS01870 [WP_013039012_1] or SJA_RS04545 [WP_013039443_1] or SJA_RS09785 [WP_041385934_1]

17. 3-hydroxyacyl-CoA dehydratase (3-hydroxyhexadecanoyl-CoA), EC 4.2.1.74
   (S)-3-Hydroxyhexadecanoyl-CoA <-> H2O + Trans-Hexadec-2-enoyl-CoA  (cytosol)
   Genes: WP_007685110.1 or SJA_RS00710 [WP_013038796_1] or SJA_RS01805 [WP_013038999_1] or SJA_RS01825 [WP_013039003_1] or SJA_RS09800 [WP_013040360_1] or SJA_RS17120 [WP_013053686_1] or SJA_RS18580 [WP_013053957_1] or WP_013053963.1 or SJA_RS06320 [WP_041385800_1] or SJA_RS07575 [WP_041385852_1]

18. Acetyl-CoA C-acetyltransferase, EC 2.3.1.9
   2 Acetyl-CoA <-> Acetoacetyl-CoA + Coenzyme A  (cytosol)
   Genes: SJA_RS00695 [WP_013038793_1] or SJA_RS06570 [WP_013039784_1] or SJA_RS06630 [WP_013039797_1] or SJA_RS09825 [WP_013040365_1] or SJA_RS18585 [WP_013053958_1] or SJA_RS19200 [WP_013054067_1] or SJA_RS19510 [WP_013054118_1] or SJA_RS08060 [WP_041386373_1]

19. 3-hydroxyacyl-CoA dehydrogenase (acetoacetyl-CoA), EC 1.1.1.35
   Acetoacetyl-CoA + H+ + Nicotinamide adenine dinucleotide - reduced <-> (S)-3-Hydroxybutanoyl-CoA + Nicotinamide adenine dinucleotide  (cytosol)
   Genes: SJA_RS01805 [WP_013038999_1] or SJA_RS16120 [WP_013041465_1]

20. 3-hydroxyacyl-CoA dehydrogenase (acetoacetyl-CoA), EC 1.1.1.35
   (S)-3-Hydroxybutanoyl-CoA + Nicotinamide adenine dinucleotide -> Acetoacetyl-CoA + H+ + Nicotinamide adenine dinucleotide - reduced  (cytosol)
   Genes: SJA_RS00710 [WP_013038796_1] or SJA_RS01805 [WP_013038999_1] or SJA_RS06510 [WP_013039770_1] or SJA_RS18575 [WP_013053956_1] or SJA_RS06320 [WP_041385800_1] or WP_041386291.1

21. 3-ketoacyl-CoA thiolase, EC 2.3.1.9
   Acetoacetyl-CoA + Coenzyme A -> 2 Acetyl-CoA  (cytosol)
   Genes: SJA_RS06505 [WP_013039769_1] or SJA_RS18585 [WP_013053958_1]

22. Acetyl-CoA C-acyltransferase (butanoyl-CoA) (r), EC 2.3.1.9
   Acetyl-CoA + Butanoyl-CoA <-> 3-Oxohexanoyl-CoA + Coenzyme A  (cytosol)
   Genes: SJA_RS01865 [WP_013039011_1] or SJA_RS06630 [WP_013039797_1] or SJA_RS09825 [WP_013040365_1] or SJA_RS18585 [WP_013053958_1] or SJA_RS19510 [WP_013054118_1]

23. 3-hydroxyacyl-CoA dehydrogenase (3-oxohexanoyl-CoA), EC 1.1.1.35
   3-Oxohexanoyl-CoA + H+ + Nicotinamide adenine dinucleotide - reduced <-> (S)-3-Hydroxyhexanoyl-CoA + Nicotinamide adenine dinucleotide  (cytosol)
   Genes: SJA_RS01805 [WP_013038999_1] or SJA_RS16120 [WP_013041465_1]

24. 3-hydroxyacyl-CoA dehydrogenase (3-oxohexanoyl-CoA), EC 1.1.1.35
   (S)-3-Hydroxyhexanoyl-CoA + Nicotinamide adenine dinucleotide -> 3-Oxohexanoyl-CoA + H+ + Nicotinamide adenine dinucleotide - reduced  (cytosol)
   Genes: SJA_RS00710 [WP_013038796_1] or SJA_RS01805 [WP_013038999_1] or SJA_RS06510 [WP_013039770_1] or SJA_RS06320 [WP_041385800_1] or WP_041386291.1

25. Acetyl-CoA C-acyltransferase (hexanoyl-CoA) (r), EC 2.3.1.9
   Acetyl-CoA + Hexanoyl-CoA (n-C6:0CoA) <-> 3-Oxooctanoyl-CoA + Coenzyme A  (cytosol)
   Genes: SJA_RS01865 [WP_013039011_1] or SJA_RS06630 [WP_013039797_1] or SJA_RS09825 [WP_013040365_1] or SJA_RS18585 [WP_013053958_1] or SJA_RS19510 [WP_013054118_1]

26. 3-hydroxyacyl-CoA dehydrogenase (3-oxooctanoyl-CoA), EC 1.1.1.35
   3-Oxooctanoyl-CoA + H+ + Nicotinamide adenine dinucleotide - reduced <-> (S)-3-Hydroxyoctanoyl-CoA + Nicotinamide adenine dinucleotide  (cytosol)
   Genes: SJA_RS01805 [WP_013038999_1] or SJA_RS16120 [WP_013041465_1]

27. 3-hydroxyacyl-CoA dehydrogenase (3-oxooctanoyl-CoA), EC 1.1.1.35
   (S)-3-Hydroxyoctanoyl-CoA + Nicotinamide adenine dinucleotide -> 3-Oxooctanoyl-CoA + H+ + Nicotinamide adenine dinucleotide - reduced  (cytosol)
   Genes: SJA_RS00710 [WP_013038796_1] or SJA_RS01805 [WP_013038999_1] or SJA_RS06510 [WP_013039770_1] or SJA_RS06320 [WP_041385800_1] or WP_041386291.1

28. Acetyl-CoA C-acyltransferase (octanoyl-CoA) (r), EC 2.3.1.9
   Acetyl-CoA + Octanoyl-CoA (n-C8:0CoA) <-> 3-Oxodecanoyl-CoA + Coenzyme A  (cytosol)
   Genes: SJA_RS01865 [WP_013039011_1] or SJA_RS06630 [WP_013039797_1] or SJA_RS09825 [WP_013040365_1] or SJA_RS18585 [WP_013053958_1] or SJA_RS19510 [WP_013054118_1]

29. 3-hydroxyacyl-CoA dehydrogenase (3-oxodecanoyl-CoA), EC 1.1.1.35
   3-Oxodecanoyl-CoA + H+ + Nicotinamide adenine dinucleotide - reduced <-> (S)-3-Hydroxydecanoyl-CoA + Nicotinamide adenine dinucleotide  (cytosol)
   Genes: SJA_RS01805 [WP_013038999_1] or SJA_RS16120 [WP_013041465_1]

30. 3-hydroxyacyl-CoA dehydratase (3-hydroxydecanoyl-CoA), EC 4.2.1.74
   (S)-3-Hydroxydecanoyl-CoA <-> Trans-Dec-2-enoyl-CoA + H2O  (cytosol)
   Genes: WP_007685110.1 or SJA_RS00710 [WP_013038796_1] or SJA_RS01805 [WP_013038999_1] or SJA_RS01825 [WP_013039003_1] or SJA_RS09800 [WP_013040360_1] or SJA_RS17120 [WP_013053686_1] or SJA_RS18580 [WP_013053957_1] or WP_013053963.1 or SJA_RS06320 [WP_041385800_1] or SJA_RS07575 [WP_041385852_1]

31. Acyl-CoA dehydrogenase (decanoyl-CoA), EC 1.3.99.3
   Decanoyl-CoA (n-C10:0CoA) + Flavin adenine dinucleotide oxidized <-> Trans-Dec-2-enoyl-CoA + Flavin adenine dinucleotide reduced  (cytosol)
   Genes: SJA_RS01870 [WP_013039012_1] or SJA_RS04545 [WP_013039443_1] or SJA_RS09785 [WP_041385934_1]

32. 3-hydroxyacyl-CoA dehydrogenase (3-oxodecanoyl-CoA), EC 1.1.1.35
   (S)-3-Hydroxydecanoyl-CoA + Nicotinamide adenine dinucleotide -> 3-Oxodecanoyl-CoA + H+ + Nicotinamide adenine dinucleotide - reduced  (cytosol)
   Genes: SJA_RS00710 [WP_013038796_1] or SJA_RS01805 [WP_013038999_1] or SJA_RS06510 [WP_013039770_1] or SJA_RS06320 [WP_041385800_1] or WP_041386291.1

33. Acetyl-CoA C-acyltransferase (dodecanoyl-CoA) (r), EC 2.3.1.9
   Acetyl-CoA + Dodecanoyl-CoA (n-C12:0CoA) <-> 3-Oxotetradecanoyl-CoA + Coenzyme A  (cytosol)
   Genes: SJA_RS06630 [WP_013039797_1] or SJA_RS09825 [WP_013040365_1] or SJA_RS18585 [WP_013053958_1] or SJA_RS19510 [WP_013054118_1]

34. 3-hydroxyacyl-CoA dehydrogenase (3-oxotetradecanoyl-CoA), EC 1.1.1.35
   3-Oxotetradecanoyl-CoA + H+ + Nicotinamide adenine dinucleotide - reduced <-> (S)-3-Hydroxytetradecanoyl-CoA + Nicotinamide adenine dinucleotide  (cytosol)
   Genes: SJA_RS01805 [WP_013038999_1] or SJA_RS16120 [WP_013041465_1]

35. 3-hydroxyacyl-CoA dehydrogenase (3-oxotetradecanoyl-CoA), EC 1.1.1.35
   (S)-3-Hydroxytetradecanoyl-CoA + Nicotinamide adenine dinucleotide -> 3-Oxotetradecanoyl-CoA + H+ + Nicotinamide adenine dinucleotide - reduced  (cytosol)
   Genes: SJA_RS00710 [WP_013038796_1] or SJA_RS01805 [WP_013038999_1] or SJA_RS06510 [WP_013039770_1] or SJA_RS06320 [WP_041385800_1] or WP_041386291.1

36. Acetyl-CoA C-acyltransferase (tetradecanoyl-CoA) (r), EC 2.3.1.9
   Acetyl-CoA + Tetradecanoyl-CoA (n-C14:0CoA) <-> 3-Oxohexadecanoyl-CoA + Coenzyme A  (cytosol)
   Genes: SJA_RS01865 [WP_013039011_1] or SJA_RS06630 [WP_013039797_1] or SJA_RS09825 [WP_013040365_1] or SJA_RS18585 [WP_013053958_1] or SJA_RS19510 [WP_013054118_1]

37. 3-hydroxyacyl-CoA dehydrogenase (3-oxohexadecanoyl-CoA), EC 1.1.1.35
   3-Oxohexadecanoyl-CoA + H+ + Nicotinamide adenine dinucleotide - reduced <-> (S)-3-Hydroxyhexadecanoyl-CoA + Nicotinamide adenine dinucleotide  (cytosol)
   Genes: SJA_RS01805 [WP_013038999_1] or SJA_RS16120 [WP_013041465_1]

38. 3-hydroxyacyl-CoA dehydrogenase (3-oxohexadecanoyl-CoA), EC 1.1.1.35
   (S)-3-Hydroxyhexadecanoyl-CoA + Nicotinamide adenine dinucleotide -> 3-Oxohexadecanoyl-CoA + H+ + Nicotinamide adenine dinucleotide - reduced  (cytosol)
   Genes: SJA_RS00710 [WP_013038796_1] or SJA_RS01805 [WP_013038999_1] or SJA_RS06510 [WP_013039770_1] or SJA_RS06320 [WP_041385800_1] or WP_041386291.1

39. Acetyl-CoA acyltransferase (hexadecanoyl-CoA), (r)
   3-Oxooctadecanoyl-CoA + Coenzyme A <-> Acetyl-CoA + Palmitoyl-CoA (n-C16:0CoA)  (cytosol)
   Genes: SJA_RS06630 [WP_013039797_1] or SJA_RS09825 [WP_013040365_1] or SJA_RS18585 [WP_013053958_1] or SJA_RS19510 [WP_013054118_1]

40. Acetyl-CoA carboxylase, EC 6.4.1.2
   Acetyl-CoA + ATP + Bicarbonate -> ADP + H+ + Malonyl-CoA + Phosphate  (cytosol)
   Genes: accD [WP_007688844_1] and SJA_RS11380 [WP_013040621_1] and accC [WP_013041392_1] and accB [WP_041386639_1]

41. Malonyl-CoA-ACP transacylase, EC 2.3.1.86
   Acyl carrier protein + Malonyl-CoA <-> Coenzyme A + Malonyl-[acyl-carrier protein]  (cytosol)
   Genes: fabD [WP_041386369_1]

42. Fatty acid biosynthesis (n-C12:0)
   Acetoacetyl-ACP + 14 H+ + 4 Malonyl-[acyl-carrier protein] + 10 Nicotinamide adenine dinucleotide phosphate - reduced -> 4 Acyl carrier protein + 4 CO2 + Dodecanoyl-ACP (n-C12:0ACP) + 5 H2O + 10 Nicotinamide adenine dinucleotide phosphate  (cytosol)
   Genes: fabG [WP_013039950_1] and fabF [WP_013039951_1] and fabZ [WP_013040626_1] and fabI [WP_041385610_1]

43. Acetyl-CoA ACP transacylase, EC 2.3.1.86
   Acyl carrier protein + Acetyl-CoA <-> Acetyl-ACP + Coenzyme A  (cytosol)
   Genes: fabF [WP_013039951_1] or SJA_RS15285 [WP_013041328_1] or (SJA_RS07585 [WP_007689016_1] and SJA_RS15285 [WP_013041328_1])

44. Beta-ketoacyl-ACP synthase, EC 2.3.1.86
   Acetyl-ACP + H+ + Malonyl-[acyl-carrier protein] -> Acyl carrier protein + Acetoacetyl-ACP + CO2  (cytosol)
   Genes: fabF [WP_013039951_1] or SJA_RS15285 [WP_013041328_1]

45. Fatty acid biosynthesis (n-C14:0)
   Acetoacetyl-ACP + 17 H+ + 5 Malonyl-[acyl-carrier protein] + 12 Nicotinamide adenine dinucleotide phosphate - reduced -> 5 Acyl carrier protein + 5 CO2 + 6 H2O + Myristoyl-ACP (n-C14:0ACP) + 12 Nicotinamide adenine dinucleotide phosphate  (cytosol)
   Genes: fabG [WP_013039950_1] and fabF [WP_013039951_1] and fabZ [WP_013040626_1] and fabI [WP_041385610_1]

46. Fatty acid biosynthesis (n-C16:0)
   Acetoacetyl-ACP + 20 H+ + 6 Malonyl-[acyl-carrier protein] + 14 Nicotinamide adenine dinucleotide phosphate - reduced -> 6 Acyl carrier protein + 6 CO2 + 7 H2O + 14 Nicotinamide adenine dinucleotide phosphate + Palmitoyl-ACP (n-C16:0ACP)  (cytosol)
   Genes: fabG [WP_013039950_1] and fabF [WP_013039951_1] and fabZ [WP_013040626_1] and fabI [WP_041385610_1]

47. 3-hydroxy-myristoyl-ACP synthesis
   Dodecanoyl-ACP (n-C12:0ACP) + 2 H+ + Malonyl-[acyl-carrier protein] + Nicotinamide adenine dinucleotide phosphate - reduced -> (R)-3-Hydroxytetradecanoyl-[acyl-carrier protein] + Acyl carrier protein + CO2 + Nicotinamide adenine dinucleotide phosphate  (cytosol)
   Genes: fabG [WP_013039950_1] and fabF [WP_013039951_1]

48. Beta-ketoacyl-ACP synthase (2), EC 2.3.1.180
   Acetyl-CoA + H+ + Malonyl-[acyl-carrier protein] -> Acetoacetyl-ACP + CO2 + Coenzyme A  (cytosol)
   Genes: fabF [WP_013039951_1] or SJA_RS15285 [WP_013041328_1]

49. Malonyl-ACP decarboxylase, EC 4.1.1.87
   H+ + Malonyl-[acyl-carrier protein] -> Acetyl-ACP + CO2  (cytosol)
   Genes: fabF [WP_013039951_1] or SJA_RS15285 [WP_013041328_1]

50. Acetyl-CoA C-acyltransferase (decanoyl-CoA) (r), EC 2.3.1.9
   3-Oxododecanoyl-CoA + Coenzyme A -> Acetyl-CoA + Decanoyl-CoA (n-C10:0CoA)  (cytosol)
   Genes: SJA_RS06630 [WP_013039797_1] or SJA_RS09825 [WP_013040365_1] or SJA_RS18585 [WP_013053958_1] or SJA_RS19510 [WP_013054118_1]

51. CDP-Diacylglycerol pyrophostatase (Ecoli)
   H2O + 0.02 CDPdiacylglycerol (E coli) -> CMP + 2 H+ + 0.02 Phosphatidate (E.coli)  (cytosol)

52. CDP-Diacylglycerol synthetase (Ecoli)
   CTP + H+ + 0.02 Phosphatidate (E.coli) <-> Diphosphate + 0.02 CDPdiacylglycerol (E coli)  (cytosol)
   Genes: WP_013040629.1

53. 3-hydroxyacyl-CoA dehydrogenase (3-oxododecanoyl-CoA), EC 1.1.1.35
   3-Oxododecanoyl-CoA + H+ + Nicotinamide adenine dinucleotide - reduced <-> (S)-3-Hydroxydodecanoyl-CoA + Nicotinamide adenine dinucleotide  (cytosol)
   Genes: SJA_RS01805 [WP_013038999_1] or SJA_RS16120 [WP_013041465_1]

54. 3-hydroxyacyl-CoA dehydrogenase (3-oxododecanoyl-CoA), EC 1.1.1.35
   (S)-3-Hydroxydodecanoyl-CoA + Nicotinamide adenine dinucleotide -> 3-Oxododecanoyl-CoA + H+ + Nicotinamide adenine dinucleotide - reduced  (cytosol)
   Genes: SJA_RS00710 [WP_013038796_1] or SJA_RS01805 [WP_013038999_1] or SJA_RS06510 [WP_013039770_1] or SJA_RS06320 [WP_041385800_1] or WP_041386291.1

55. 3-hydroxyacyl-CoA dehydrogenase (3-oxooctadecanoyl-CoA), peroxisomal, EC 1.1.1.35
   3-Oxooctadecanoyl-CoA + H+ + Nicotinamide adenine dinucleotide - reduced <-> (S)-3-Hydroxyoctadecanoyl-CoA + Nicotinamide adenine dinucleotide  (cytosol)
   Genes: SJA_RS01805 [WP_013038999_1] or SJA_RS16120 [WP_013041465_1]

56. 3-hydroxyacyl-CoA dehydrogenase (3-oxooctadecanoyl-CoA), EC 1.1.1.35
   (S)-3-Hydroxyoctadecanoyl-CoA + Nicotinamide adenine dinucleotide -> 3-Oxooctadecanoyl-CoA + H+ + Nicotinamide adenine dinucleotide - reduced  (cytosol)
   Genes: SJA_RS01805 [WP_013038999_1] or SJA_RS06320 [WP_041385800_1] or WP_041386291.1

Subsystem: Membrane Lipid Metabolism